Organism: Larkinella rosea. Proteins placed by automatic annotation (unreviewed entries).

Member: 6-carboxytetrahydropterin synthase (EC 4.1.2.50). Genes: EHT25_04065 (A0A3P1C1G8), EHT25_06060 (A0A3P1C267)
  7,8-dihydroneopterin 3'-triphosphate + H2O = 6-carboxy-5,6,7,8-tetrahydropterin + triphosphate + acetaldehyde + 2 H(+) [RHEA:27966]
Member: 7-carboxy-7-deazaguanine synthase (EC 4.3.99.3). Genes: queE (EHT25_03560, A0A3P1C3P2)
  6-carboxy-5,6,7,8-tetrahydropterin + H(+) = 7-carboxy-7-carbaguanine + NH4(+) [RHEA:27974]

Pathway: 7-cyano-7-deazaguanine biosynthesis (purine metabolism) in Larkinella rosea.
